Mannose type O-glycan biosynthesis - Streptomyces lydicus A02
KEGG pathway sld00515
Organism: Streptomyces lydicus A02 (Prokaryotes > Bacteria > Actinomycetota > Streptomyces)
Genes are placed on KEGG's reference pathway by orthology. The organism may not use every step.
Class: Metabolism > Glycan biosynthesis and metabolism

Biosynthesis of mammalian O-mannosyl glycans is initiated by the transfer of mannose from mannose-P-Dol to serine or threonine residue, followed by extensions with N-acetylglucosamine (GlcNAc) and galactose (Gal) to generate core M1, M2 and M3 glycans. Core M1 and M2 glycans can then be further attached by fucose residues, sialic acid terminals and sulfatded glucuroinc acid terminals. Core M3 glycan is involved in the synthesis of alpha-dystroglycan, a heavily glycosylated protein found in muscle and brain tissues. Core M3 glycan contains a tandem repeat of ribitol 5-phosphate (Rbo5P) and -alpha3-GlcA-beta3-Xyl- repeating structures. Defects of genes encoding core glycans and modified core M3 glycans are associated with various congenital diseases, such as muscular dystrophies caused by reduced O-mannosylation of alpha-dystroglycan in skeletal muscles.

Reactions:
  Dolichyl phosphate D-mannose + [Protein]-L-serine => (Man)1 (Ser/Thr)1. Dolichyl phosphate D-mannose + [Protein]-L-serine <=> Dolichyl phosphate + G13027 (R07620, EC 2.4.1.109). Catalysed by dolichyl-phosphate-mannose-protein mannosyltransferase: T261_4934.
